One subsystem of KBase model GCF_000015005.1, a genome-scale metabolic model of Mycolicibacterium smegmatis MC2 155: 10 reactions and 11 genes.
The model file names no subsystems; reactions are grouped by the subsystem or pathway that their identifiers have in BiGG, VMH, KEGG or MetaCyc, so a group may be only a fragment of its pathway.

1. Succinate:CoA ligase (ADP-forming), EC 6.2.1.5
   ATP + CoA + Succinate <=> ADP + Phosphate + Succinyl-CoA  (cytosol)
   Genes: MSMEG_5525 and MSMEG_5524

2. succinyl-CoA:enzyme N6-(dihydrolipoyl)lysine S-succinyltransferase, EC 2.3.1.61
   Succinyl-CoA + Dihydrolipoamide <=> CoA + S-Succinyldihydrolipoamide  (cytosol)
   Genes: MSMEG_5049

3. 3-Carboxy-1-hydroxypropyl-ThPP:lipoamde, EC 1.2.4.2
   Lipoamide + 3-Carboxy-1-hydroxypropyl-ThPP <=> TPP + S-Succinyldihydrolipoamide  (cytosol)
   Genes: MSMEG_5049

4. 2-Oxoglutarate:Thiamin diphosphate 2-oxidoreductase(decarboxylating, EC 1.2.4.2
   2-Oxoglutarate + TPP + H+ => CO2 + 3-Carboxy-1-hydroxypropyl-ThPP  (cytosol)
   Genes: MSMEG_5049

5. (S)-malate hydro-lyase (fumarate-forming), EC 4.2.1.2
   L-Malate <=> H2O + Fumarate  (cytosol)
   Genes: MSMEG_2985 or MSMEG_5240

6. Isocitrate:NADP+ oxidoreductase (decarboxylating), EC 1.1.1.42
   NADP + Isocitrate <=> NADPH + H+ + Oxalosuccinate  (cytosol)
   Genes: MSMEG_1654

7. oxalosuccinate carboxy-lyase (2-oxoglutarate-forming), EC 1.1.1.42, 4.1.1.-
   H+ + Oxalosuccinate => CO2 + 2-Oxoglutarate  (cytosol)
   Genes: MSMEG_1654

8. isocitrate hydro-lyase (cis-aconitate-forming), EC 4.2.1.3
   Isocitrate <=> H2O + cis-Aconitate  (cytosol)
   Genes: MSMEG_3143 and MSMEG_1112

9. citrate hydro-lyase (cis-aconitate-forming), EC 4.2.1.3, 4.2.1.4
   Citrate <=> H2O + cis-Aconitate  (cytosol)
   Genes: MSMEG_3143 and MSMEG_1112

10. acetyl-CoA:oxaloacetate C-acetyltransferase (thioester-hydrolysing), EC 2.3.3.1, 2.3.3.16, 2.3.3.3
   H2O + Acetyl-CoA + Oxaloacetate => CoA + H+ + Citrate  (cytosol)
   Genes: MSMEG_5676 and MSMEG_4035 and MSMEG_5672

Genes: MSMEG_1654, MSMEG_5049, MSMEG_5525, MSMEG_5524, MSMEG_2985, MSMEG_5240, MSMEG_3143, MSMEG_1112, MSMEG_5676, MSMEG_4035, MSMEG_5672

Subsystem: Citrate cycle (TCA cycle)